Glyoxylate Metabolism in Amycolatopsis balhimycina FH 1894 DSM 44591
Subsystem of EMBL GEMs Amycolatopsis balhimycina FH 1894 DSM 44591, a genome-scale metabolic model of Amycolatopsis balhimycina FH 1894 DSM 44591. It holds 4 reactions and 4 genes.
The model file names no subsystems; reactions are grouped by the subsystem or pathway that their identifiers have in BiGG, VMH, KEGG or MetaCyc, so a group may be only a fragment of its pathway.

reaction | equation | compartment | EC | gene rule | PMID
GLXCL: Glyoxalate carboligase | 2 Glyoxylate + H+ → 2-Hydroxy-3-oxopropanoate + CO2 | cytosol | 4.1.1.47 | WP_084642013.1 | -
GLYCK: Glycerate kinase | ATP + (R)-Glycerate → 3-Phospho-D-glycerate + ADP + H+ | cytosol | 2.7.1.31 | WP_020647533.1 | -
GLYCLTDx: Glycolate dehydrogenase (NAD) | Glyoxylate + H+ + NADH → Glycolate + NAD+ | cytosol | 1.1.1.79 | WP_020645187.1 or WP_084641859.1 | -
GLYCLTDy: Glycolate dehydrogenase (NADP) | Glyoxylate + H+ + NADPH → Glycolate + NADP+ | cytosol | 1.1.1.79 | WP_084641859.1 | -